Glutathione metabolism - Alistipes shahii
KEGG pathway ash00480
Organism: Alistipes shahii (Prokaryotes > Bacteria > Bacteroidota > Alistipes)
Derived from the reference map by orthology, which does not show that the pathway is active here.
Class: Metabolism > Metabolism of other amino acids

Reactions
* Cys-Gly => Glycine + L-Cysteine. Cys-Gly + H2O <=> L-Cysteine + Glycine (R00899, EC 3.4.13.-). Catalysed by dipeptidase D: AL1_12290, AL1_28250.
* R-S-Cysteinylglycine => S-Substituted L-cysteine + Glycine. R-S-Cysteinylglycine + H2O <=> S-Substituted L-cysteine + Glycine (R04951, EC 3.4.13.-). Catalysed by dipeptidase D: AL1_12290, AL1_28250.
